Organism: Iamia majanohamensis DSM 19957, genome GCF_028532485.1 (Actinomycetota); 9 of 11 orthologous groups of one pathway present.

- Gdh, Glucose 1-dehydrogenase (COG1063; EC 1.1.1.47): PO878_RS05620 (WP_272737720.1, 394 aa), PO878_RS07955 (WP_272738177.1, 399 aa), PO878_RS17405 (WP_272735803.1, 363 aa)
  (1) D-glucose + NADP(+) = D-glucono-1,5-lactone + NADPH + H(+). (2) D-glucose + NAD(+) = D-glucono-1,5-lactone + NADH + H(+)
- Gld, Glucose 1-dehydrogenase (COG2303; EC 1.1.5.9): PO878_RS01045 (WP_272736828.1, 555 aa), PO878_RS18925 (WP_272736099.1, 481 aa), PO878_RS21370 (WP_272736566.1, 615 aa)
  a quinone + D-glucose = D-glucono-1,5-lactone + a quinol
- Gnl, Gluconolactonase (COG3386; EC 3.1.1.17): PO878_RS08170 (WP_272738217.1, 301 aa)
  D-glucono-1,5-lactone + H2O = D-gluconate + H(+)
- GntF, Gluconate kinase (COG1070; EC 2.7.1.12): PO878_RS02970 (WP_272737205.1, 512 aa), PO878_RS16215 (WP_272735571.1, 534 aa)
  D-gluconate + ATP = 6-phospho-D-gluconate + ADP + H(+)
- Gad, Gluconate dehydratase (COG4948; EC 4.2.1.39): PO878_RS12050 (WP_272734756.1, 369 aa)
  D-gluconate = 2-dehydro-3-deoxy-D-gluconate + H2O
- CutA, Glyceraldehyde dehydrogenase large chain (COG1529; EC 1.2.99.8): PO878_RS02835 (WP_272737178.1, 769 aa), PO878_RS02950 (WP_272737201.1, 857 aa), PO878_RS18685 (WP_272736051.1, 827 aa), PO878_RS18865 (WP_272736087.1, 544 aa)
  D-glyceraldehyde + A + H2O = (R)-glycerate + AH2 + H(+)
- CutB, Glyceraldehyde dehydrogenase medium chain (COG1319; EC 1.2.99.8): PO878_RS02845 (WP_272737180.1, 288 aa), PO878_RS18680 (WP_272736050.1, 275 aa)
  D-glyceraldehyde + A + H2O = (R)-glycerate + AH2 + H(+)
- CutC, Glyceraldehyde dehydrogenase small chain (COG2080; EC 1.2.99.8): PO878_RS02840 (WP_272737179.1, 171 aa), PO878_RS02950 (WP_272737201.1, 857 aa), PO878_RS18690 (WP_272736052.1, 173 aa), PO878_RS18865 (WP_272736087.1, 544 aa)
  D-glyceraldehyde + A + H2O = (R)-glycerate + AH2 + H(+)
- GarK, Glycerate 2-kinase (COG1929; EC 2.7.1.165): PO878_RS03525 (WP_272737313.1, 330 aa)
  (R)-glycerate + ATP = (2R)-2-phosphoglycerate + ADP + H(+)
Not found in this genome: GntK (COG3265), GckA (COG2379)

Pathway or system: Non-phosphorylated Entner-Doudoroff pathway.
